MapMan bin: Carbohydrate metabolism > starch metabolism > granule initiation
Species: Physcomitrium patens
Database: MapMan bin assignment (MapMan store resource 542)
Identifier: 3.2.1
Parent bin: Carbohydrate metabolism > starch metabolism
Child terms with annotated genes: Carbohydrate metabolism > starch metabolism > granule initiation > initiation factor (PTST3) (2); Carbohydrate metabolism > starch metabolism > granule initiation > initiation factor (MFP1) (1)

Carbohydrate metabolism > starch metabolism > granule initiation > initiation factor (PTST3) (2):
pp3c15_1130v3.1 pp3c9_1150v3.1

Carbohydrate metabolism > starch metabolism > granule initiation > initiation factor (MFP1) (1):
pp3c2_8610v3.1
